Pathway: Base excision repair - Plasmodium brasilianum
KEGG pathway pbrs03410
Organism: Plasmodium brasilianum (Eukaryotes > Protists > Alveolates > Apicomplexans)
The steps and any description are KEGG's general ones. This genome's genes are matched to them by orthology.
Class: Genetic Information Processing > Replication and repair

Base excision repair (BER) is the predominant DNA damage repair pathway for the processing of small base lesions, derived from oxidation and alkylation damages. BER is normally defined as DNA repair initiated by lesion-specific DNA glycosylases and completed by either of the two sub-pathways: short-patch BER where only one nucleotide is replaced and long-patch BER where 2-13 nucleotides are replaced. Each sub-pathway of BER relies on the formation of protein complexes that assemble at the site of the DNA lesion and facilitate repair in a coordinated fashion. This process of complex formation appears to provide an increase in specificity and efficiency to the BER pathway, thereby facilitating the maintenance of genome integrity by preventing the accumulation of highly toxic repair intermediates.

## Genes
- MKS88_003668 (92371755): DNA polymerase epsilon subunit 1 [K02324; EC 2.7.7.7]
- MKS88_005733 (92373820): DNA polymerase epsilon subunit 2 [K02325; EC 2.7.7.7]
- MKS88_000051 (92368141): DNA polymerase delta subunit 1 [K02327; EC 2.7.7.7]
- MKS88_002515 (92370603): DNA polymerase delta subunit 2 [K02328]
- MKS88_002897 (92370985): A/G-specific adenine glycosylase [K03575; EC 3.2.2.31]
- MKS88_005069 (92373156): uracil-DNA glycosylase [K03648; EC 3.2.2.27]
- MKS88_004422 (92372509): DNA-3-methyladenine glycosylase [K03652; EC 3.2.2.21]
- MKS88_000901 (92368991): flap endonuclease-1 [K04799; EC 3.1.-.-]
- MKS88_003576 (92371663): proliferating cell nuclear antigen [K04802]
- MKS88_005658 (92373745): proliferating cell nuclear antigen [K04802]
- MKS88_003564 (92371651): bifunctional polynucleotide phosphatase/kinase [K08073; EC 3.1.3.32, 2.7.1.78]
- MKS88_005288 (92373375): DNA ligase 1 [K10747; EC 6.5.1.1, 6.5.1.6, 6.5.1.7]
- MKS88_001066 (92369155): replication factor C subunit 1 [K10754]
- MKS88_001078 (92369167): replication factor C subunit 2/4 [K10755]
- MKS88_005796 (92373883): replication factor C subunit 2/4 [K10755]
- MKS88_002710 (92370798): replication factor C subunit 3/5 [K10756]
- MKS88_004457 (92372544): replication factor C subunit 3/5 [K10756]
- MKS88_004246 (92372333): AP endonuclease 1 [K10771; EC 3.1.11.2]
- MKS88_003821 (92371908): endonuclease III [K10773; EC 3.2.2.-, 4.2.99.18]
